Organism: Lysinibacillus odysseyi 34hs-1 = NBRC 100172. Proteins placed by automatic annotation (unreviewed entries).

Sub-pathway: 2-oxobutanoate from L-threonine
Step 1 of 1: threonine ammonia-lyase (EC 4.3.1.19). Genes: ilvA (CD32_07880, A0A0A3IQP5)
  L-threonine = 2-oxobutanoate + NH4(+) [RHEA:22108]

Sub-pathway: L-isoleucine from 2-oxobutanoate
Step 1 of 4: acetolactate synthase (EC 2.2.1.6). Genes: CD32_23180 (A0A0A3IBN0), CD32_23175 (A0A0A3IFE6)
  2 pyruvate + H(+) = (2S)-2-acetolactate + CO2 [RHEA:25249]
Step 2 of 4: ketol-acid reductoisomerase (NADP(+)) (EC 1.1.1.86); ketol-acid reductoisomerase [NAD(P)(+)] (EC 1.1.1.383). Genes: ilvC (CD32_23170, A0A0A3IBS3)
  (2R)-2,3-dihydroxy-3-methylbutanoate + NADP(+) = (2S)-2-acetolactate + NADPH + H(+) [RHEA:22068]
  (2R,3R)-2,3-dihydroxy-3-methylpentanoate + NADP(+) = (S)-2-ethyl-2-hydroxy-3-oxobutanoate + NADPH + H(+) [RHEA:13493]
Step 3 of 4: dihydroxy-acid dehydratase (EC 4.2.1.9). Genes: ilvD (CD32_23185, A0A0A3J528)
  (2R,3R)-2,3-dihydroxy-3-methylpentanoate = (S)-3-methyl-2-oxopentanoate + H2O [RHEA:27694]
  (2R)-2,3-dihydroxy-3-methylbutanoate = 3-methyl-2-oxobutanoate + H2O [RHEA:24809]

Pathway: L-isoleucine biosynthesis (amino-acid biosynthesis) in Lysinibacillus odysseyi 34hs-1 = NBRC 100172.
